A KEGG organism pathway
Organism: Streptosporangium roseum (Prokaryotes > Bacteria > Actinomycetota > Streptosporangium)
Genes are placed on KEGG's reference pathway by orthology. The organism may not use every step.

Reaction sequence 1
Step 1: Pimeloyl-[acyl-carrier protein] => 8-Amino-7-oxononanoate. Pimeloyl-[acyl-carrier protein] + L-Alanine <=> 8-Amino-7-oxononanoate + Acyl-carrier protein + CO2 (R10124, EC 2.3.1.47). Catalysed by 8-amino-7-oxononanoate synthase: Sros_8308.
Step 2: New starting compound: Pimeloyl-CoA => 8-Amino-7-oxononanoate. Pimeloyl-CoA + L-Alanine <=> 8-Amino-7-oxononanoate + CoA + CO2 (R03210, EC 2.3.1.47). Catalysed by 8-amino-7-oxononanoate synthase: Sros_8308.
Step 3: 8-Amino-7-oxononanoate => 7,8-Diaminononanoate. S-Adenosyl-L-methionine + 8-Amino-7-oxononanoate <=> S-Adenosyl-4-methylthio-2-oxobutanoate + 7,8-Diaminononanoate (R03231, EC 2.6.1.62). Catalysed by adenosylmethionine---8-amino-7-oxononanoate aminotransferase: Sros_9368.
Step 4: 7,8-Diaminononanoate => Dethiobiotin. ATP + 7,8-Diaminononanoate + CO2 <=> ADP + Orthophosphate + Dethiobiotin (R03182, EC 6.3.3.3). Catalysed by dethiobiotin synthetase: Sros_8310.
Step 5: Dethiobiotin => Biotin. Dethiobiotin + Sulfur donor + 2 S-Adenosyl-L-methionine + 2 e- + 2 H+ <=> Biotin + 2 L-Methionine + 2 5'-Deoxyadenosine (R01078, EC 2.8.1.6). Catalysed by biotin synthase: Sros_8311.

Further reactions
* Malonyl-[acp] methyl ester => 3-Ketoglutaryl-[acp] methyl ester. Malonyl-[acp] methyl ester + Malonyl-[acyl-carrier protein] <=> 3-Ketoglutaryl-[acp] methyl ester + CO2 + Acyl-carrier protein (R10115, EC 2.3.1.179). Catalysed by 3-oxoacyl-[acyl-carrier-protein] synthase II: Sros_1770, Sros_4188, Sros_4189, Sros_4491, Sros_7057.
* 3-Ketoglutaryl-[acp] methyl ester => 3-Hydroxyglutaryl-[acp] methyl ester. 3-Ketoglutaryl-[acp] methyl ester + NADPH + H+ <=> 3-Hydroxyglutaryl-[acp] methyl ester + NADP+ (R10116, EC 1.1.1.100). Catalysed by 3-oxoacyl-[acyl-carrier protein] reductase: Sros_0456, Sros_0768, Sros_3141, Sros_3658, Sros_4143, Sros_4145, Sros_4155, Sros_4176, Sros_5176, Sros_5202, Sros_5464, Sros_5938, Sros_7174.
* Glutaryl-[acp] methyl ester => 3-Ketopimeloyl-[acp] methyl ester. Glutaryl-[acp] methyl ester + Malonyl-[acyl-carrier protein] <=> 3-Ketopimeloyl-[acp] methyl ester + CO2 + Acyl-carrier protein (R10119, EC 2.3.1.179). Catalysed by 3-oxoacyl-[acyl-carrier-protein] synthase II: Sros_1770, Sros_4188, Sros_4189, Sros_4491, Sros_7057.
* 3-Ketopimeloyl-[acp] methyl ester => 3-Hydroxypimeloyl-[acp] methyl ester. 3-Ketopimeloyl-[acp] methyl ester + NADPH + H+ <=> 3-Hydroxypimeloyl-[acp] methyl ester + NADP+ (R10120, EC 1.1.1.100). Catalysed by 3-oxoacyl-[acyl-carrier protein] reductase: Sros_0456, Sros_0768, Sros_3141, Sros_3658, Sros_4143, Sros_4145, Sros_4155, Sros_4176, Sros_5176, Sros_5202, Sros_5464, Sros_5938, Sros_7174.
* 8-Amino-7-(carboxyamino)nonanoate => Dethiobiotin. 8-Amino-7-(carboxyamino)nonanoate + ATP <=> Dethiobiotin + ADP + Orthophosphate (R12934, EC 6.3.3.3). Catalysed by dethiobiotin synthetase: Sros_8310.
* Biotin => Biotinyl-5'-AMP. ATP + Biotin <=> Diphosphate + Biotinyl-5'-AMP (R01074, EC 6.3.4.15). Catalysed by BirA family transcriptional regulator, biotin operon repressor / biotin---[acetyl-CoA-carboxylase] ligase: Sros_1326.
* Biotinyl-5'-AMP => Holo-[carboxylase]. Biotinyl-5'-AMP + Apo-[carboxylase] <=> AMP + Holo-[carboxylase] (R05145, EC 6.3.4.15). Catalysed by BirA family transcriptional regulator, biotin operon repressor / biotin---[acetyl-CoA-carboxylase] ligase: Sros_1326.

This pathway is Biotin metabolism - Streptosporangium roseum.
KEGG pathway sro00780
Class: Metabolism > Metabolism of cofactors and vitamins

Modules complete in this genome
* Biotin biosynthesis, pimeloyl-ACP/CoA => biotin (M00123)
